# Riboflavin metabolism - Chitinimonas koreensis
KEGG pathway cks00740
Organism: Chitinimonas koreensis (Prokaryotes > Bacteria > Betaproteobacteria > Chitinimonas)
The steps and any description are KEGG's general ones. This genome's genes are matched to them by orthology.
Class: Metabolism > Metabolism of cofactors and vitamins

[Riboflavin biosynthesis, plants and bacteria, GTP => riboflavin/FMN/FAD (module M00125, partly present)]
1) GTP => 2,5-Diamino-6-(5-phospho-D-ribosylamino)pyrimidin-4(3H)-one. GTP + 4 H2O <=> Formate + 2,5-Diamino-6-(5-phospho-D-ribosylamino)pyrimidin-4(3H)-one + 2 Orthophosphate (R00425, EC 3.5.4.25). Catalysed by 3,4-dihydroxy 2-butanone 4-phosphate synthase / GTP cyclohydrolase II: H9L41_15420.
2) 2,5-Diamino-6-(5-phospho-D-ribosylamino)pyrimidin-4(3H)-one => 5-Amino-6-(5'-phosphoribosylamino)uracil. 2,5-Diamino-6-(5-phospho-D-ribosylamino)pyrimidin-4(3H)-one + H2O <=> 5-Amino-6-(5'-phosphoribosylamino)uracil + Ammonia (R03459, EC 3.5.4.26). Catalysed by diaminohydroxyphosphoribosylaminopyrimidine deaminase / 5-amino-6-(5-phosphoribosylamino)uracil reductase: ribD (H9L41_15445).
3) 5-Amino-6-(5'-phosphoribosylamino)uracil => 5-Amino-6-(5'-phospho-D-ribitylamino)uracil. 5-Amino-6-(5'-phospho-D-ribitylamino)uracil + NADP+ <=> 5-Amino-6-(5'-phosphoribosylamino)uracil + NADPH + H+ (R03458, EC 1.1.1.193). Catalysed by diaminohydroxyphosphoribosylaminopyrimidine deaminase / 5-amino-6-(5-phosphoribosylamino)uracil reductase: ribD.
4) 5-Amino-6-(5'-phospho-D-ribitylamino)uracil => 5-Amino-6-(1-D-ribitylamino)uracil. Reaction R07280. No gene is listed for this step.
5) New starting compound: D-Ribulose 5-phosphate => L-3,4-Dihydroxybutan-2-one 4-phosphate. D-Ribulose 5-phosphate <=> L-3,4-Dihydroxybutan-2-one 4-phosphate + Formate (R07281, EC 4.1.99.12). Catalysed by 3,4-dihydroxy 2-butanone 4-phosphate synthase: ribB (H9L41_24085); 3,4-dihydroxy 2-butanone 4-phosphate synthase / GTP cyclohydrolase II: H9L41_15420.
6) 5-Amino-6-(1-D-ribitylamino)uracil + L-3,4-Dihydroxybutan-2-one 4-phosphate => 6,7-Dimethyl-8-(D-ribityl)lumazine. 5-Amino-6-(1-D-ribitylamino)uracil + L-3,4-Dihydroxybutan-2-one 4-phosphate <=> 6,7-Dimethyl-8-(D-ribityl)lumazine + 2 H2O + Orthophosphate (R04457, EC 2.5.1.78). Catalysed by 6,7-dimethyl-8-ribityllumazine synthase: H9L41_15405.
7) 6,7-Dimethyl-8-(D-ribityl)lumazine => Riboflavin. 2 6,7-Dimethyl-8-(D-ribityl)lumazine <=> Riboflavin + 5-Amino-6-(1-D-ribitylamino)uracil (R00066, EC 2.5.1.9). Catalysed by riboflavin synthase: H9L41_15435.
8) Riboflavin => FMN. ATP + Riboflavin <=> ADP + FMN (R00549, EC 2.7.1.26). Catalysed by riboflavin kinase / FMN adenylyltransferase: H9L41_10260.
9) FMN => FAD. ATP + FMN <=> Diphosphate + FAD (R00161, EC 2.7.7.2). Catalysed by riboflavin kinase / FMN adenylyltransferase: H9L41_10260.

[Further reactions]
Dimethylallyl phosphate + Reduced FMN => Prenylated FMNH2. Dimethylallyl phosphate + Reduced FMN <=> Prenylated FMNH2 + Orthophosphate (R11225, EC 2.5.1.129). Catalysed by flavin prenyltransferase: H9L41_02080.
